MapMan bin: Photosynthesis > photorespiration > serine hydroxymethyltransferase (SHM)
Species: Zoysia japonica ssp. nagirizaki
Database: MapMan bin assignment (PLAZA 5.0)
Identifier: 1.3.5
Parent bin: Photosynthesis > photorespiration

Genes assigned to this bin (2):
- Zjn_sc00061.1.g01050.1.sm.mkhc
- Zjn_sc00061.1.g01040.1.sm.mkhc
